A KEGG organism pathway
Organism: Veillonella atypica (Prokaryotes > Bacteria > other Bacillota > Veillonella)
Projected from a reference pathway through KEGG orthologs, so not all of it need apply to this organism.

Reaction sequence 1:
1) Acetyl-CoA <=> Acetyl phosphate. Acetyl-CoA + Orthophosphate <=> CoA + Acetyl phosphate (R00230, EC 2.3.1.8). Catalysed by phosphate acetyltransferase: B7L28_08835.
2) Acetyl phosphate <=> Acetate. ATP + Acetate <=> ADP + Acetyl phosphate (R00315, EC 2.7.2.1). Catalysed by acetate kinase: B7L28_06200.

Reaction sequence 2 (genes listed for only part of it):
1) CO2 => CO. CO + H2O + 2 Oxidized ferredoxin <=> CO2 + 2 Reduced ferredoxin + 2 H+ (R07157, EC 1.2.7.4). Catalysed by anaerobic carbon-monoxide dehydrogenase catalytic subunit: B7L28_00930.
2) From the substrate of step 1: CO2 => Formate. Reaction R00134 or R12754. No gene is listed for this step.
3) Formate + Tetrahydrofolate => 10-Formyltetrahydrofolate. Tetrahydrofolate + Formate + ATP <=> ADP + Orthophosphate + 10-Formyltetrahydrofolate (R00943, EC 6.3.4.3). Catalysed by formate--tetrahydrofolate ligase: B7L28_06450.
4) 10-Formyltetrahydrofolate => 5,10-Methenyltetrahydrofolate. 5,10-Methenyltetrahydrofolate + H2O <=> 10-Formyltetrahydrofolate + H+ (R01655, EC 3.5.4.9). Catalysed by methylenetetrahydrofolate dehydrogenase (NADP+) / methenyltetrahydrofolate cyclohydrolase: B7L28_07745; methenyltetrahydrofolate cyclohydrolase: B7L28_06445.
5) 5,10-Methenyltetrahydrofolate => 5,10-Methylenetetrahydrofolate. 5,10-Methylenetetrahydrofolate + NADP+ <=> 5,10-Methenyltetrahydrofolate + NADPH (R01220, EC 1.5.1.5). Catalysed by methylenetetrahydrofolate dehydrogenase (NADP+) / methenyltetrahydrofolate cyclohydrolase: B7L28_07745.
6) 5,10-Methylenetetrahydrofolate => 5-Methyltetrahydrofolate. 5-Methyltetrahydrofolate + NAD+ <=> 5,10-Methylenetetrahydrofolate + NADH + H+ (R07168, EC 1.5.1.54). Catalysed by methylenetetrahydrofolate reductase (NADH): B7L28_09395.
7) CO + 5-Methyltetrahydrofolate => Tetrahydrofolate + Acetyl-CoA. Reaction R02289 then R08433 or R10243. No gene is listed for this step.

Further reactions:
  (S)-Methylmalonyl-CoA => (R)-Methylmalonyl-CoA. (R)-Methylmalonyl-CoA <=> (S)-Methylmalonyl-CoA (R02765, EC 5.1.99.1). Catalysed by methylmalonyl-CoA/ethylmalonyl-CoA epimerase: B7L28_06270.
  (R)-Methylmalonyl-CoA <=> Succinyl-CoA (R00833, EC 5.4.99.2). Catalysed by methylmalonyl-CoA mutase: B7L28_09040, B7L28_09045; methylmalonyl-CoA mutase, N-terminal domain: B7L28_06285; methylmalonyl-CoA mutase, C-terminal domain: B7L28_06280.
  Succinate <=> Fumarate. Quinone + Succinate <=> Hydroquinone + Fumarate (R02164, EC 1.3.5.1). Catalysed by succinate dehydrogenase iron-sulfur subunit: B7L28_08780.
  Fumarate <=> (S)-Malate. (S)-Malate <=> Fumarate + H2O (R01082, EC 4.2.1.2). Catalysed by fumarate hydratase subunit alpha: B7L28_07795; fumarate hydratase subunit beta: B7L28_07790; fumarate hydratase, class II: B7L28_08575.
  Acetyl-CoA => Pyruvate. 2 Reduced ferredoxin + Acetyl-CoA + CO2 + 2 H+ <=> 2 Oxidized ferredoxin + Pyruvate + CoA (R01196, EC 1.2.7.1, 1.2.7.11). Catalysed by 2-oxoglutarate/2-oxoacid ferredoxin oxidoreductase subunit alpha: B7L28_07430; 2-oxoglutarate/2-oxoacid ferredoxin oxidoreductase subunit beta: B7L28_07425; pyruvate-ferredoxin/flavodoxin oxidoreductase: B7L28_07045.
  Acetyl-CoA => Pyruvate. Pyruvate + CoA + Oxidized flavodoxin <=> Acetyl-CoA + CO2 + Reduced flavodoxin (R10866, EC 1.2.8.1). Catalysed by pyruvate-ferredoxin/flavodoxin oxidoreductase: B7L28_07045.
  Pyruvate => Phosphoenolpyruvate. ATP + Pyruvate + H2O <=> AMP + Phosphoenolpyruvate + Orthophosphate (R00199, EC 2.7.9.2). Catalysed by pyruvate, water dikinase: B7L28_05200.
  Pyruvate => Oxaloacetate. ATP + Pyruvate + HCO3- <=> ADP + Orthophosphate + Oxaloacetate (R00344, EC 6.4.1.1). Catalysed by pyruvate carboxylase: B7L28_03585.
  Succinyl-CoA => 2-Oxoglutarate. 2 Reduced ferredoxin + Succinyl-CoA + CO2 + 2 H+ <=> 2 Oxidized ferredoxin + 2-Oxoglutarate + CoA (R01197, EC 1.2.7.11, 1.2.7.3). Catalysed by 2-oxoglutarate/2-oxoacid ferredoxin oxidoreductase subunit alpha: B7L28_07430; 2-oxoglutarate/2-oxoacid ferredoxin oxidoreductase subunit beta: B7L28_07425.

Other genes on the map:
  B7L28_08775: heterodisulfide reductase subunit

The pathway described above: Carbon fixation pathways in prokaryotes - Veillonella atypica
KEGG pathway vat00720
Class: Metabolism > Energy metabolism

Carbon fixation is an important pathway for autotrophs living in various environments. Plants and cyanobacteria fix CO2 as organic compounds using solar energy mainly by the reductive pentose phosphate cycle (also called Calvin cycle, Calvin-Benson cycle, or Calvin-Benson-Bassham cycle). There are, at least, five additional carbon fixation pathways known to exist in autotrophic bacteria and archaea, which differ in reducing compounds, energy source, and oxygen sensitivity of enzymes. (i) The reductive citric acid cycle (Arnon-Buchanan cycle) is found in microaerophiles and anaerobes, such as green sulfur bacteria. In one complete turn of this cycle, four molecules of CO2 are fixed by the enzymes that are sensitive to oxygen, resulting in the production of one molecule of oxaloacetate, which is itself an intermediate of the cycle. (ii) The reductive acetyl-CoA pathway (Wood-Ljungdahl pathway) is found in strictly anaerobic bacteria and archaea (Proteobacteria, Planctomycetes, Spirochaetes, and Euryarchaeota), some of which are methane-forming. A bifunctional enzyme, carbon monoxide dehydrogenase/acetyl-CoA synthase, catalyzes the reactions from CO2 to CO and from CO2 to a methyl group, and then to generate acetyl-CoA. (iii) The 3-hydroxypropionate bicycle is found in some green non-sulphur bacteria of the family Chloroflexaceae. In one complete turn of this bicycle, three molecules of bicarbonate are converted into one molecule of pyruvate. In addition, this bicycle provides the secondary benefit of useful intermediates for biosynthesis: acetyl-CoA, glyoxylate, and succinyl-CoA. (iv) The hydroxypropionate-hydroxybutyrate cycle is found in aerobic Crenarchaeota, Acidianus, Metallosphaera, and Sulfolobales. Some of the intermediates and the carboxylation reactions are the same as in the 3-hydroxypropionate bicycle. One complete turn of this cycle generates two molecules of acetyl-CoA, one of which is reutilized in the the cycle and the other is removed for cell material biosynthesis. (v) The dicarboxylate-hydroxybutyrate cycle was named after its intermediates: succinate (a kind of dicarboxylate) and hydroxybutyrate. This cycle has been found only in Ignicoccus hospitals, a strictly anaerobic hyperthermophilic archaea. Recent genome study suggests that this cycle may exist in Desulfurococcales (to which Ignicoccus belongs) and Thermoproteales (a taxon close to the origin of archaea). The first half of the cycle, from acetyl-CoA to succinate-CoA, corresponds to the reductive citric acid cycle and the latter half of the cycle, from succinate-CoA to two molecules of acetyl-CoA, corresponds to the hydroxypropionate-hydroxybutyrate cycle.

Modules complete in this genome:
  Phosphate acetyltransferase-acetate kinase pathway, acetyl-CoA => acetate (M00579)
